Organism: Lactuca sativa
Source: MapMan bin assignment (PLAZA 5.0)

Genes assigned to this bin (1):
- Lsat_1_v5_gn_9_5980

MapMan bin: Multi-process regulation > ppGpp (hyperphosphorylated guanylate) signalling > ppGpp hydrolase (RSH1)
Identifier: 27.13.3
Parent bin: Multi-process regulation > ppGpp (hyperphosphorylated guanylate) signalling
